A KEGG organism pathway
Organism: Dyella caseinilytica (Prokaryotes > Bacteria > other Gammaproteobacteria > Dyella)
Derived from the reference map by orthology, which does not show that the pathway is active here.

Reactions
* Propenoyl-CoA <=> 3-Hydroxypropionyl-CoA. 3-Hydroxypropionyl-CoA <=> Propenoyl-CoA + H2O (R03045, EC 4.2.1.17). Catalysed by 3-hydroxyacyl-CoA dehydrogenase / enoyl-CoA hydratase / 3-hydroxybutyryl-CoA epimerase: ISN74_07390.
* Oxaloacetate + Propanoyl-CoA <=> 2-Methylcitrate. 2-Methylcitrate + CoA <=> Propanoyl-CoA + Oxaloacetate + H2O (R00931, EC 2.3.3.5). Catalysed by 2-methylcitrate synthase: prpC (ISN74_12910).
* 2-Methylcitrate => (Z)-But-2-ene-1,2,3-tricarboxylate. 2-Methylcitrate <=> (Z)-But-2-ene-1,2,3-tricarboxylate + H2O (R04424, EC 4.2.1.79). Catalysed by 2-methylcitrate dehydratase: ISN74_12870.
* (Z)-But-2-ene-1,2,3-tricarboxylate <=> (2S,3R)-3-Hydroxybutane-1,2,3-tricarboxylate. (2S,3R)-3-Hydroxybutane-1,2,3-tricarboxylate <=> (Z)-But-2-ene-1,2,3-tricarboxylate + H2O (R04425, EC 4.2.1.99). Catalysed by aconitate hydratase 2 / 2-methylisocitrate dehydratase: acnB (ISN74_10760); aconitate hydratase A / 2-methylisocitrate dehydratase: acnA (ISN74_10765).
* (2S,3R)-3-Hydroxybutane-1,2,3-tricarboxylate <=> Succinate. (2S,3R)-3-Hydroxybutane-1,2,3-tricarboxylate <=> Pyruvate + Succinate (R00409, EC 4.1.3.30). Catalysed by isocitrate/methylisocitrate lyase: aceA (ISN74_18980); methylisocitrate lyase: prpB (ISN74_12915).
* Propanoyl-CoA <=> Propionyladenylate. Propionyladenylate + CoA <=> AMP + Propanoyl-CoA (R00926, EC 6.2.1.1). Catalysed by acetyl-CoA synthetase: acs (ISN74_20615).
* Propionyladenylate <=> Propanoate. ATP + Propanoate <=> Diphosphate + Propionyladenylate (R01354, EC 6.2.1.1). Catalysed by acetyl-CoA synthetase: acs.
* Thiamin diphosphate + 2-Oxobutanoate => 2-(alpha-Hydroxypropyl)thiamine diphosphate. 2-Oxobutanoate + Thiamin diphosphate <=> 2-(alpha-Hydroxypropyl)thiamine diphosphate + CO2 (R10996, EC 1.2.4.4). Catalysed by 2-oxoisovalerate dehydrogenase E1 component subunit alpha: pdhA (ISN74_16105); 2-oxoisovalerate dehydrogenase E1 component subunit beta: ISN74_16110; 2-oxoisovalerate dehydrogenase E1 component: ISN74_12415.
* 2-(alpha-Hydroxypropyl)thiamine diphosphate + Enzyme N6-(lipoyl)lysine <=> Enzyme N6-(S-propyldihydrolipoyl)lysine + Thiamin diphosphate (R10997, EC 1.2.4.4). Catalysed by 2-oxoisovalerate dehydrogenase E1 component subunit alpha: pdhA; 2-oxoisovalerate dehydrogenase E1 component subunit beta: ISN74_16110; 2-oxoisovalerate dehydrogenase E1 component: ISN74_12415.
* Enzyme N6-(S-propyldihydrolipoyl)lysine => Enzyme N6-(dihydrolipoyl)lysine + Propanoyl-CoA. Propanoyl-CoA + Enzyme N6-(dihydrolipoyl)lysine <=> CoA + Enzyme N6-(S-propyldihydrolipoyl)lysine (R10998, EC 2.3.1.168). Catalysed by 2-oxoisovalerate dehydrogenase E2 component (dihydrolipoyl transacylase): ISN74_16115.
* Enzyme N6-(dihydrolipoyl)lysine => Enzyme N6-(lipoyl)lysine. Enzyme N6-(dihydrolipoyl)lysine + NAD+ <=> Enzyme N6-(lipoyl)lysine + NADH + H+ (R07618, EC 1.8.1.4). Catalysed by dihydrolipoyl dehydrogenase: lpdA (ISN74_07095), lpdA (ISN74_17145).
* Propenoyl-CoA => Propanoyl-CoA. Propanoyl-CoA + NADP+ <=> Propenoyl-CoA + NADPH + H+ (R00919, EC 1.3.1.-). Catalysed by acrylyl-CoA reductase (NADPH): ISN74_07085.
* beta-Alanine <=> 3-Oxopropanoate. beta-Alanine + 2-Oxoglutarate <=> 3-Oxopropanoate + L-Glutamate (R00908, EC 2.6.1.19). Catalysed by 4-aminobutyrate aminotransferase / (S)-3-amino-2-methylpropionate transaminase / 5-aminovalerate transaminase: ISN74_04295.
* Acetyl-CoA => Malonyl-CoA. ATP + Acetyl-CoA + HCO3- <=> ADP + Orthophosphate + Malonyl-CoA (R00742, EC 6.4.1.2). Catalysed by acetyl-CoA carboxylase, biotin carboxylase subunit: accC (ISN74_01775); acetyl-CoA carboxylase carboxyl transferase subunit alpha: ISN74_14180; acetyl-CoA carboxylase carboxyl transferase subunit beta: ISN74_11720; acetyl-CoA carboxylase biotin carboxyl carrier protein: ISN74_01780.
* Succinate <=> Succinyl-CoA. ATP + Succinate + CoA <=> ADP + Orthophosphate + Succinyl-CoA (R00405, EC 6.2.1.5). Catalysed by succinyl-CoA synthetase alpha subunit: sucD (ISN74_02825); succinyl-CoA synthetase beta subunit: sucC (ISN74_02820).

This pathway is Propanoate metabolism - Dyella caseinilytica.
KEGG pathway dcs00640
Class: Metabolism > Carbohydrate metabolism

Modules complete in this genome
* Methylcitrate cycle (M00982)
